Organism: Chroococcidiopsis thermalis PCC 7203. Proteins placed by automatic annotation (unreviewed entries).

Sub-pathway: sulfite from sulfate
Step 1 of 3: sulfate adenylyltransferase (EC 2.7.7.4). Genes: sat (Chro_0009, K9TTQ8)
  sulfate + ATP + H(+) = adenosine 5'-phosphosulfate + diphosphate [RHEA:18133]
Step 2 of 3: adenylyl-sulfate kinase (EC 2.7.1.25). Genes: cysC (Chro_2925, K9U198)
  adenosine 5'-phosphosulfate + ATP = 3'-phosphoadenylyl sulfate + ADP + H(+) [RHEA:24152]
Step 3 of 3: phosphoadenylyl-sulfate reductase (thioredoxin) (EC 1.8.4.8). Genes: cysH (Chro_1868, K9TZG6)
  [thioredoxin]-disulfide + sulfite + adenosine 3',5'-bisphosphate + 2 H(+) = [thioredoxin]-dithiol + 3'-phosphoadenylyl sulfate [RHEA:11724]

Pathway: hydrogen sulfide biosynthesis (sulfur metabolism) in Chroococcidiopsis thermalis PCC 7203.
